Cobalamine/B12 biosynthesis in Solimonas K1W22B-7

Genome GCF_003428335.1 (Gammaproteobacteria); 3 of 24 orthologous groups present.

- CysG, Uroporphyrinogen-III C-methyltransferase (COG0007; EC 2.1.1.107): D0B54_RS10870 (WP_117291347.1, 458 aa)
  uroporphyrinogen III + 2 S-adenosyl-L-methionine = precorrin-2 + 2 S-adenosyl-L-homocysteine + H(+)
- CobL, Precorrin-6B methylase 2 (COG2242; EC 2.1.1.132): D0B54_RS09310 (WP_162932318.1, 303 aa)
  precorrin-6B + 2 S-adenosyl-L-methionine = precorrin-8X + 2 S-adenosyl-L-homocysteine + CO2 + 3 H(+)
- PduO, Cob(II)alamin adenosyltransferase (COG2096; EC 2.5.1.17): D0B54_RS01420 (WP_117288500.1, 180 aa)
  (1) 2 cob(II)alamin + reduced [electron-transfer flavoprotein] + 2 ATP = 2 adenosylcob(III)alamin + 2 triphosphate + oxidized [electron-transfer flavoprotein] + 3 H(+). (2) 2 cob(II)yrinate a,c diamide + reduced [electron-transfer flavoprotein] + 2 ATP = 2 adenosylcob(III)yrinate a,c-diamide + 2 triphosphate + oxidized [electron-transfer flavoprotein] + 3 H(+)
Not found in this genome: CobF (COG2243), CobJ (COG1010), CobM (COG2875), CobK (COG2099), CobL (COG2241), CobH (COG2082), CobB (COG1797), CobN (COG1429), CobT2 (COG4547), BtuR (COG2109), CobQ (COG1492), CbiB (COG1270), CobY (COG2266), CobU (COG2087), CobS (COG0368), CbiK (COG4822), SirB (COG2138), CbiG (COG2073), CbiD (COG1903), CobT (COG2038), CbiZ (COG1865)
